A KEGG organism pathway
Organism: Cucurbita pepo subsp. pepo (vegetable marrow) (Eukaryotes > Plants > Eudicots > Cucumber family)
Projected from a reference pathway through KEGG orthologs, so not all of it need apply to this organism.

## Reaction sequence 1
(1) L-Glutamate => gamma-L-Glutamyl-L-cysteine. ATP + L-Glutamate + L-Cysteine <=> ADP + Orthophosphate + gamma-L-Glutamyl-L-cysteine (R00894, EC 6.3.2.2). Catalysed by glutamate---cysteine ligase: 111794754, 111808171.
(2) gamma-L-Glutamyl-L-cysteine => Glutathione. ATP + gamma-L-Glutamyl-L-cysteine + Glycine <=> ADP + Orthophosphate + Glutathione (R00497, EC 6.3.2.3). Catalysed by glutathione synthase: 111798317, 111798318.

## Further reactions
- gamma-L-Glutamyl-L-cysteine => L-Cysteine + 5-Oxoproline. gamma-L-Glutamyl-L-cysteine <=> 5-Oxoproline + L-Cysteine (R02743, EC 4.3.2.9). Catalysed by gamma-glutamylcyclotransferase, plant: 111788277, 111798504, 111790483, 111805026, 111797190.
- 5-Oxoproline => L-Glutamate. ATP + 5-Oxoproline + 2 H2O <=> ADP + Orthophosphate + L-Glutamate (R00251, EC 3.5.2.9). Catalysed by 5-oxoprolinase (ATP-hydrolysing): OXP1 (111790167).
- NADPH + Glutathione disulfide => NADP+ + Glutathione. 2 Glutathione + NADP+ <=> Glutathione disulfide + NADPH + H+ (R00115, EC 1.8.1.7). Catalysed by glutathione reductase (NADPH): 111785551, GR (111778721), 111800066, GR1 (111791332).
- Glutathione => Glutathione disulfide. Hydrogen peroxide + 2 Glutathione <=> Glutathione disulfide + 2 H2O (R00274, EC 1.11.1.9). Catalysed by glutathione peroxidase: 111786021, 111786022, 111788271, GPX6 (111785472), 111785474, 111799661, 111796207, 111795335, 111808165, 111797053.
- Glutathione => Cys-Gly + L-Glutamate. Glutathione + H2O <=> Cys-Gly + L-Glutamate (R00494, EC 3.4.19.13). Catalysed by gamma-glutamyltranspeptidase / glutathione hydrolase / leukotriene-C4 hydrolase: GGT1 (111781258), GGT4 (111785338), 111806121, 111804879.
- Cys-Gly => Glycine + L-Cysteine. Cys-Gly + H2O <=> L-Cysteine + Glycine (R00899, EC 3.4.11.1, 3.4.11.2). Catalysed by leucyl aminopeptidase: 111804726, 111804732, 111804744, 111804785, 111798380; aminopeptidase N: 111808548, 111795928.
- Glutathione <=> Glutathione disulfide. Dehydroascorbate + 2 Glutathione <=> Glutathione disulfide + Ascorbate (R01108, EC 1.8.5.1). Catalysed by glutathione dehydrogenase/transferase: 111806122, 111806146, 111791405, 111789995.
- Glutathione + L-Amino acid => (5-L-Glutamyl)-L-amino acid + Cys-Gly. Glutathione + L-Amino acid <=> Cys-Gly + (5-L-Glutamyl)-L-amino acid (R01262, EC 2.3.2.2). Catalysed by gamma-glutamyltranspeptidase / glutathione hydrolase / leukotriene-C4 hydrolase: GGT1, GGT4, 111806121, 111804879.
- (5-L-Glutamyl)-L-amino acid <=> 5-Oxoproline + L-Amino acid (R03749, EC 4.3.2.9). Catalysed by gamma-glutamylcyclotransferase, plant: 111788277, 111798504, 111790483, 111805026, 111797190.
- RX + Glutathione => R-S-Glutathione. RX + Glutathione <=> Halide + R-S-Glutathione (R03522, EC 2.5.1.18). Catalysed by glutathione S-transferase: 111781044, 111781157, 111781158, 111780921, 111785695, 111787582, 111788019, 111788029, 111788038, 111788045, 111788054, 111780818, 111783413, 111783238, 111779332, 111779333, 111807250, 111790121, 111790122, 111804510, 111803150, 111804222, 111799711, 111801166, GSTL2 (111789907), 111790212, 111790214, 111798768, 111791440, 111792629, 111800415, 111800416, 111801501, 111809198, 111809916, 111809919, 111809948; glutathione dehydrogenase/transferase: 111806122, 111806146, 111791405, 111789995.
- R-S-Glutathione => R-S-Cysteinylglycine + L-Glutamate. R-S-Glutathione + H2O <=> R-S-Cysteinylglycine + L-Glutamate (R03916, EC 2.3.2.2). Catalysed by gamma-glutamyltranspeptidase / glutathione hydrolase / leukotriene-C4 hydrolase: GGT1, GGT4, 111806121, 111804879.
- R-S-Cysteinylglycine => S-Substituted L-cysteine + Glycine. R-S-Cysteinylglycine + H2O <=> S-Substituted L-cysteine + Glycine (R04951, EC 3.4.11.1, 3.4.11.2). Catalysed by leucyl aminopeptidase: 111804726, 111804732, 111804744, 111804785, 111798380; aminopeptidase N: 111808548, 111795928.
- Glutathione => Glutathione disulfide. 2 Glutathione + ROOH <=> Glutathione disulfide + H2O + ROH (R12578, EC 1.11.1.27). Catalysed by peroxiredoxin 6: PER1 (111800223).
- Tryparedoxin => Tryparedoxin disulfide. 2'-Deoxyribonucleoside diphosphate + Tryparedoxin disulfide + H2O <=> Ribonucleoside diphosphate + Tryparedoxin (R08363, EC 1.17.4.1). Catalysed by ribonucleoside-diphosphate reductase subunit M1: 111782127, 111803152, 111803311; ribonucleoside-diphosphate reductase subunit M2: TSO2 (111790709), 111808745.
- Trypanothione => Trypanothione disulfide. 2'-Deoxyribonucleoside diphosphate + Trypanothione disulfide + H2O <=> Ribonucleoside diphosphate + Trypanothione (R08364, EC 1.17.4.1). Catalysed by ribonucleoside-diphosphate reductase subunit M1: 111782127, 111803152, 111803311; ribonucleoside-diphosphate reductase subunit M2: TSO2, 111808745.
- NADP+ => NADPH. Isocitrate + NADP+ <=> 2-Oxoglutarate + CO2 + NADPH + H+ (R00267, EC 1.1.1.42). Catalysed by isocitrate dehydrogenase: 111779489, 111808785.
- NADP+ => NADPH. 6-Phospho-D-gluconate + NADP+ <=> D-Ribulose 5-phosphate + CO2 + NADPH + H+ (R01528, EC 1.1.1.44). Catalysed by 6-phosphogluconate dehydrogenase: 111787567, 111789166, 111790163, 111810159, 111808792.
- NADP+ => NADPH. beta-D-Glucose 6-phosphate + NADP+ <=> D-Glucono-1,5-lactone 6-phosphate + NADPH + H+ (R02736, EC 1.1.1.363, 1.1.1.49). Catalysed by glucose-6-phosphate 1-dehydrogenase: 111804002, 111803406, G6PD4 (111804722), 111792728.
- Ascorbate => Dehydroascorbate. Ascorbate + Hydrogen peroxide <=> Dehydroascorbate + 2 H2O (R00644, EC 1.11.1.11). Catalysed by L-ascorbate peroxidase: 111787438, 111782837, 111776845, 111804443, 111808383, 111811124, 111794479, 111811568, 111792489, APX6 (111799327).
- L-Ornithine => Putrescine. L-Ornithine <=> Putrescine + CO2 (R00670, EC 4.1.1.17). Catalysed by ornithine decarboxylase: 111798957, 111798766.
- Putrescine => Spermidine. S-Adenosylmethioninamine + Putrescine <=> 5'-Methylthioadenosine + Spermidine (R01920, EC 2.5.1.16). Catalysed by spermidine synthase: 111783151, 111779999, 111790066, 111802086, 111802265, 111798004, 111794892.
- Cadaverine => Aminopropylcadaverine. S-Adenosylmethioninamine + Cadaverine <=> 5'-Methylthioadenosine + Aminopropylcadaverine (R08359, EC 2.5.1.16). Catalysed by spermidine synthase: 111783151, 111779999, 111790066, 111802086, 111802265, 111798004, 111794892.

This pathway is Glutathione metabolism - Cucurbita pepo subsp. pepo (vegetable marrow).
KEGG pathway cpep00480
Class: Metabolism > Metabolism of other amino acids

## Modules complete in this genome
- Glutathione biosynthesis, glutamate => glutathione (M00118)
